Aromatic Compounds Degradation, B Ketoadipate pathway in Sphingomonas azotifigens NBRC 15497
Subsystem of EMBL GEMs Sphingomonas azotifigens NBRC 15497, a genome-scale metabolic model of Sphingomonas azotifigens NBRC 15497. It holds 19 reactions and 12 genes.
The model file names no subsystems; reactions are grouped by the subsystem or pathway that their identifiers have in BiGG, VMH, KEGG or MetaCyc, so a group may be only a fragment of its pathway.

reaction | equation | compartment | EC | gene rule | PMID
4-Coumarate:Coa Ligase (AMP-Forming) | ATP + CoA + Trans 4 Hydroxycinnamate => AMP + Diphosphate + P coumaroyl CoA C30H38N7O18P3S1 | cytosol | 6.2.1.12 | - | -
Enoyl CoA hydratasealdolase | H2O + P coumaroyl CoA C30H38N7O18P3S1 => Acetyl-CoA + 4-Hydroxybenzaldehyde | cytosol | - | WP_084583014.1 | -
4 hydroxybenzoate NADPHoxygen oxidoreductase  3 hydroxylating | 4-Hydroxybenzoate + H+ + NADPH + O2 => H2O + NADP+ + 3,4-Dihydroxybenzoate | cytosol | 1.14.13.33 | WP_084584266.1 | -
Protocatechuate 3 4 dioxygenase | O2 + 3,4-Dihydroxybenzoate => 2 H+ + Cis,cis-Butadiene-1,2,4-tricarboxylate | cytosol | 1.13.11.3 | - | -
MUCCY kt | H+ + Cis,cis-Butadiene-1,2,4-tricarboxylate => 4-Carboxymuconolactone | cytosol | 5.5.1.2 | - | -
4CMLCL kt | H+ + 4-Carboxymuconolactone => CO2 + 5-Oxo-4,5-dihydrofuran-2-acetate | cytosol | 4.1.1.44 | WP_084581269.1 | -
Mucolactone isomerase | Mucolactone <=> 5-Oxo-4,5-dihydrofuran-2-acetate | cytosol | 5.3.3.4 | WP_084579394.1 | -
3-oxoadipate enol-lactone hydrolase | H2O + 5-Oxo-4,5-dihydrofuran-2-acetate => H+ + 3-Oxoadipate | cytosol | 3.1.1.24 | WP_084579411.1 | -
3-oxoadipate CoA-transferase | Succinyl-CoA + 3-Oxoadipate => 3-Oxoadipyl-CoA + Succinate | cytosol | 2.8.3.6 | - | -
Benzoate 1,2-dioxygenase | H+ + NADH + O2 + Benzoate => NAD+ + Cis-1,2-Dihydroxycyclohexa-3,5-diene-1-carboxylate | cytosol | 1.14.12.10 | (WP_084579400.1 and WP_084579402.1) or (WP_084579398.1 and WP_084579400.1 and WP_084579402.1) | -
1,2-dihydrodihydroxybenzoate dehydrogenase | NAD+ + Cis-1,2-Dihydroxycyclohexa-3,5-diene-1-carboxylate => CO2 + NADH + Catechol | cytosol | 1.3.1.25 | WP_084579403.1 | -
Catechol 1,2-dioxygenase; | O2 + Catechol => 2 H+ + Cis,cis-Muconate | cytosol | 1.13.11.1 | WP_084579396.1 | -
Muconate cycloisomerase | H+ + Cis,cis-Muconate <=> Mucolactone | cytosol | 5.5.1.1 | WP_084579499.1 | -
Feruloyl coenzyme A synthetase  AMP forming | ATP + CoA + 3,4-Dihydroxy-trans-cinnamate => AMP + Diphosphate + Caffeoyl-CoA | cytosol | 6.2.1.12 | - | -
Enoyl CoA hydratasealdolase | H2O + Caffeoyl-CoA => Acetyl-CoA + 3,4-dihydroxybenzaldehyde | cytosol | - | WP_084583014.1 | -
VNDH 3 | H2O + NAD+ + 3,4-dihydroxybenzaldehyde => 2 H+ + NADH + 3,4-Dihydroxybenzoate | cytosol | - | WP_084583012.1 | -
Feruloyl coenzyme A synthetase  AMP forming | ATP + CoA + Ferulate => AMP + Diphosphate + Feruloyl-CoA | cytosol | 6.2.1.34 | - | -
Enoyl coa hydratasealdolase | H2O + Feruloyl-CoA => Acetyl-CoA + Vanillin | cytosol | 4.1.2.41 | WP_084583014.1 | -
VanillinNAD oxidoreductase | H2O + NAD+ + Vanillin => 2 H+ + NADH + Vanillate | cytosol | 1.2.1.67 | WP_084583012.1 | -